A KEGG organism pathway
Organism: Microbulbifer bruguierae (Prokaryotes > Bacteria > other Gammaproteobacteria > Microbulbifer)
Projected from a reference pathway through KEGG orthologs, so not all of it need apply to this organism.

[Genes]
  rpoD (PVT68_13695): RNA polymerase sigma factor RpoD [K03086]
  PVT68_06685: RNA polymerase factor sigma-54 [K03092]

Name of this pathway: Flagellar assembly - Microbulbifer bruguierae
KEGG pathway mbrg02040
Class: Cellular Processes > Cell motility
